Pathway: Folate transport and metabolism - Turneriella parva
KEGG pathway tpx04981
Organism: Turneriella parva (Prokaryotes > Bacteria > Spirochaetota > Turneriella)
Genes are placed on KEGG's reference pathway by orthology. The organism may not use every step.
Class: Organismal Systems > Digestive system

Genes
* Turpa_2126: methionine synthase (B12-dependent) [K00548; EC 2.1.1.13]
* Turpa_3190: glycine hydroxymethyltransferase [K00600; EC 2.1.2.1]
* Turpa_0239: 5-formyltetrahydrofolate cyclo-ligase [K01934; EC 6.3.3.2]
